Cysteine and methionine metabolism - Entomomonas asaccharolytica
KEGG pathway eaz00270
Organism: Entomomonas asaccharolytica (Prokaryotes > Bacteria > other Gammaproteobacteria > Entomomonas)
Derived from the reference map by orthology, which does not show that the pathway is active here.
Class: Metabolism > Amino acid metabolism

## Cysteine biosynthesis, serine => cysteine (module M00021, complete in this genome)
1. L-Serine <=> O-Acetyl-L-serine. L-Serine + Acetyl-CoA <=> O-Acetyl-L-serine + CoA (R00586, EC 2.3.1.30). Catalysed by serine O-acetyltransferase: JHT90_13910.
2. O-Acetyl-L-serine + Hydrogen sulfide => L-Cysteine. O-Acetyl-L-serine + Hydrogen sulfide <=> L-Cysteine + Acetate (R00897, EC 2.5.1.47). Catalysed by cysteine synthase: cysK (JHT90_08060).

## Methionine biosynthesis, aspartate => homoserine => methionine (module M00017, partly present)
1. L-Aspartate => 4-Phospho-L-aspartate. ATP + L-Aspartate <=> ADP + 4-Phospho-L-aspartate (R00480, EC 2.7.2.4). Catalysed by aspartate kinase: JHT90_08340.
2. 4-Phospho-L-aspartate => L-Aspartate 4-semialdehyde. L-Aspartate 4-semialdehyde + Orthophosphate + NADP+ <=> 4-Phospho-L-aspartate + NADPH + H+ (R02291, EC 1.2.1.11). Catalysed by aspartate-semialdehyde dehydrogenase: asd (JHT90_08300).
3. L-Aspartate 4-semialdehyde <=> L-Homoserine. L-Homoserine + NAD+ <=> L-Aspartate 4-semialdehyde + NADH + H+ (R01773, EC 1.1.1.3). Catalysed by homoserine dehydrogenase: JHT90_11070. Alternatively: L-Homoserine + NADP+ <=> L-Aspartate 4-semialdehyde + NADPH + H+ (R01775, EC 1.1.1.3). Catalysed by homoserine dehydrogenase: JHT90_11070.
4. L-Homoserine <=> O-Succinyl-L-homoserine. Succinyl-CoA + L-Homoserine <=> CoA + O-Succinyl-L-homoserine (R01777, EC 2.3.1.46). Catalysed by homoserine O-acetyltransferase/O-succinyltransferase: JHT90_04920.
5. O-Succinyl-L-homoserine => L-Cystathionine. Reaction R03260. No gene is listed for this step.
6. From the product of step 3: L-Homoserine => O-Phospho-L-homoserine. Reaction R01771. No gene is listed for this step.
7. O-Phospho-L-homoserine => L-Cystathionine. Reaction R13363. No gene is listed for this step.
8. L-Cystathionine => L-Homocysteine. L-Cystathionine + H2O <=> L-Homocysteine + Ammonia + Pyruvate (R01286, EC 4.4.1.13). Catalysed by cysteine-S-conjugate beta-lyase: JHT90_02790.
9. L-Homocysteine => L-Methionine. 5-Methyltetrahydrofolate + L-Homocysteine <=> Tetrahydrofolate + L-Methionine (R00946, EC 2.1.1.13). Catalysed by 5-methyltetrahydrofolate--homocysteine methyltransferase: metH (JHT90_08460). Alternatively: 5-Methyltetrahydropteroyltri-L-glutamate + L-Homocysteine <=> Tetrahydropteroyltri-L-glutamate + L-Methionine (R04405, EC 2.1.1.14). Catalysed by 5-methyltetrahydropteroyltriglutamate--homocysteine methyltransferase: metE (JHT90_06915).

## Methionine degradation (module M00035, partly present)
1. L-Methionine => S-Adenosyl-L-methionine. Orthophosphate + Diphosphate + S-Adenosyl-L-methionine <=> ATP + L-Methionine + H2O (R00177, EC 2.5.1.6). Catalysed by S-adenosylmethionine synthetase: JHT90_02970.
2. S-Adenosyl-L-methionine => S-Adenosyl-L-homocysteine. Reaction R04858. No gene is listed for this step.
3. S-Adenosyl-L-homocysteine => L-Homocysteine. S-Adenosyl-L-homocysteine + H2O <=> Adenosine + L-Homocysteine (R00192, EC 3.13.2.1). Catalysed by adenosylhomocysteinase: JHT90_12760.
4. L-Serine + L-Homocysteine => L-Cystathionine. Reaction R01290. No gene is listed for this step.

## Further reactions
* S-Adenosyl-L-methionine => S-Adenosylmethioninamine. S-Adenosyl-L-methionine + H+ <=> S-Adenosylmethioninamine + CO2 (R00178, EC 4.1.1.50). Catalysed by S-adenosylmethionine decarboxylase: speD (JHT90_13270).
* S-Adenosylmethioninamine => 5'-Methylthioadenosine. S-Adenosylmethioninamine + Putrescine <=> 5'-Methylthioadenosine + Spermidine (R01920, EC 2.5.1.16). Catalysed by spermidine synthase: speE (JHT90_07025).
* 5'-Methylthioadenosine => 5-Methylthio-D-ribose. 5'-Methylthioadenosine + H2O <=> Adenine + 5-Methylthio-D-ribose (R01401, EC 3.2.2.9). Catalysed by adenosylhomocysteine nucleosidase: JHT90_04815.
* 5'-Methylthioadenosine => S-Methyl-5-thio-D-ribose 1-phosphate. 5'-Methylthioadenosine + Orthophosphate <=> Adenine + S-Methyl-5-thio-D-ribose 1-phosphate (R01402, EC 2.4.2.28). Catalysed by purine-nucleoside/S-methyl-5'-thioadenosine phosphorylase / adenosine deaminase: pgeF (JHT90_03705).
* 4-Methylthio-2-oxobutanoic acid => L-Methionine. 4-Methylthio-2-oxobutanoic acid + L-Glutamate <=> L-Methionine + 2-Oxoglutarate (R07396, EC 2.6.1.57). Catalysed by aromatic-amino-acid transaminase: JHT90_09005, JHT90_14850.
* S-Adenosyl-L-homocysteine => S-Ribosyl-L-homocysteine. S-Adenosyl-L-homocysteine + H2O <=> S-Ribosyl-L-homocysteine + Adenine (R00194, EC 3.2.2.9). Catalysed by adenosylhomocysteine nucleosidase: JHT90_04815.
* Methanethiol => L-Methionine. O-Acetyl-L-homoserine + Methanethiol <=> L-Methionine + Acetate (R00651, EC 2.5.1.49). Catalysed by O-acetylhomoserine (thiol)-lyase: JHT90_10895.
* L-Homoserine => O-Acetyl-L-homoserine. Acetyl-CoA + L-Homoserine <=> CoA + O-Acetyl-L-homoserine (R01776, EC 2.3.1.31). Catalysed by homoserine O-acetyltransferase/O-succinyltransferase: JHT90_04920.
* O-Acetyl-L-homoserine => L-Homocysteine. O-Acetyl-L-homoserine + Hydrogen sulfide <=> L-Homocysteine + Acetate (R01287, EC 2.5.1.49). Catalysed by O-acetylhomoserine (thiol)-lyase: JHT90_10895.
* O-Acetyl-L-homoserine => L-Homocysteine. O-Acetyl-L-homoserine + Thiosulfate + Thioredoxin + H+ <=> L-Homocysteine + Sulfite + Thioredoxin disulfide + Acetate (R02026). Catalysed by O-acetylhomoserine (thiol)-lyase: JHT90_10895.
* 2-Oxobutanoate <=> (S)-2-Aminobutanoate. (S)-2-Aminobutanoate + 2-Oxoglutarate <=> 2-Oxobutanoate + L-Glutamate (R10991, EC 2.6.1.42). Catalysed by branched-chain amino acid aminotransferase: JHT90_02400.
* (S)-2-Aminobutanoate => gamma-L-Glutamyl-L-2-aminobutyrate. ATP + L-Glutamate + (S)-2-Aminobutanoate <=> ADP + Orthophosphate + gamma-L-Glutamyl-L-2-aminobutyrate (R10993, EC 6.3.2.2). Catalysed by glutamate---cysteine ligase: JHT90_10045.
* O-Succinyl-L-homoserine => L-Homocysteine. O-Succinyl-L-homoserine + Hydrogen sulfide <=> L-Homocysteine + Succinate (R01288, EC 2.5.1.-). Catalysed by O-succinylhomoserine sulfhydrylase: JHT90_05130.
* L-Cysteine <=> Pyruvate. L-Cysteine + H2O <=> Hydrogen sulfide + Pyruvate + Ammonia (R00782, EC 4.4.1.13). Catalysed by cysteine-S-conjugate beta-lyase: JHT90_02790.
* Mercaptopyruvate => Pyruvate. Mercaptopyruvate + Thioredoxin <=> Hydrogen sulfide + Pyruvate + Thioredoxin disulfide (R03105, EC 2.8.1.2). Catalysed by thiosulfate/3-mercaptopyruvate sulfurtransferase: JHT90_03515, JHT90_09190.
* L-Cysteine <=> D-Cysteine (R00903, EC 5.1.1.10). Catalysed by amino-acid racemase: JHT90_14565.
* L-Cystine => Thiocysteine. L-Cystine + H2O <=> Pyruvate + Ammonia + Thiocysteine (R02408, EC 4.4.1.13). Catalysed by cysteine-S-conjugate beta-lyase: JHT90_02790.
* O-Phospho-L-serine <=> 3-Phosphonooxypyruvate. O-Phospho-L-serine + 2-Oxoglutarate <=> 3-Phosphonooxypyruvate + L-Glutamate (R04173, EC 2.6.1.52). Catalysed by phosphoserine aminotransferase: serC (JHT90_01435).
* 3-Phosphonooxypyruvate <=> 3-Phospho-D-glycerate. 3-Phospho-D-glycerate + NAD+ <=> 3-Phosphonooxypyruvate + NADH + H+ (R01513, EC 1.1.1.95). Catalysed by D-3-phosphoglycerate dehydrogenase / 2-oxoglutarate reductase: serA (JHT90_14295).
* O-Phospho-L-serine => L-Cysteine. O-Phospho-L-serine + Hydrogen sulfide <=> L-Cysteine + Orthophosphate (R07274, EC 2.5.1.47). Catalysed by cysteine synthase: cysK.
* O-Acetyl-L-serine => S-Sulfo-L-cysteine. O-Acetyl-L-serine + Thiosulfate <=> S-Sulfo-L-cysteine + Acetate (R03132, EC 2.5.1.144). Catalysed by S-sulfo-L-cysteine synthase (O-acetyl-L-serine-dependent): cysM (JHT90_03250).

## Modules complete in this genome
* Cysteine biosynthesis, serine => cysteine (M00021)
